MapMan bin: Lipid metabolism > sphingolipid biosynthesis > serine C-palmitoyltransferase complex > catalytic subunit LCB2
Species: Ananas comosus
Database: MapMan bin assignment (PLAZA 5.0)
Identifier: 5.4.1.2
Parent bin: Lipid metabolism > sphingolipid biosynthesis > serine C-palmitoyltransferase complex

Genes assigned to this bin (2):
- Aco003614
- Aco017820
